Organism: Populus trichocarpa
Source: PlantGSEA

Genes (2):
- Potri.003G123200
- Potri.005G181300

Gene set: KEGG_REPLICATION_FACTOR_C_SUBUNIT_2/4
replication factor C subunit 2/4
